A KEGG organism pathway
Organism: Microbacterium arborescens (Prokaryotes > Bacteria > Actinomycetota > Microbacterium)
The steps and any description are KEGG's general ones. This genome's genes are matched to them by orthology.

[Reaction sequence 1 (genes listed for only part of it)]
(1) Acetyl-CoA <=> Malonyl-CoA. ATP + Acetyl-CoA + HCO3- <=> ADP + Orthophosphate + Malonyl-CoA (R00742, EC 6.4.1.2). Catalysed by acetyl-CoA/propionyl-CoA/long-chain acyl-CoA carboxylase, biotin carboxylase, biotin carboxyl carrier protein: QUC20_12245.
(2) Malonyl-CoA => Malonyl-[acyl-carrier protein]. Malonyl-CoA + Acyl-carrier protein <=> CoA + Malonyl-[acyl-carrier protein] (R01626, EC 2.3.1.39). Catalysed by [acyl-carrier-protein] S-malonyltransferase: QUC20_06365.
(3) From the substrate of step 1: Acetyl-CoA => Acetyl-[acyl-carrier protein]. Reaction R01624. No gene is listed for this step.
(4) Acetyl-[acyl-carrier protein] + Malonyl-[acyl-carrier protein] => Acetoacetyl-[acp]. Acetyl-[acyl-carrier protein] + Malonyl-[acyl-carrier protein] <=> Acetoacetyl-[acp] + CO2 + Acyl-carrier protein (R04355, EC 2.3.1.179). Catalysed by 3-oxoacyl-[acyl-carrier-protein] synthase II: QUC20_06350.
* Alternative to steps 3-4: Acetyl-CoA + Malonyl-[acyl-carrier protein] => Acetoacetyl-[acp]. Acetyl-CoA + Malonyl-[acyl-carrier protein] <=> Acetoacetyl-[acp] + CoA + CO2 (R10707, EC 2.3.1.180). Catalysed by 3-oxoacyl-[acyl-carrier-protein] synthase III: QUC20_06360.

[Further reactions]
* Acetoacetyl-[acp] <=> (3R)-3-Hydroxybutanoyl-[acyl-carrier protein]. (3R)-3-Hydroxybutanoyl-[acyl-carrier protein] + NADP+ <=> Acetoacetyl-[acp] + NADPH + H+ (R04533, EC 1.1.1.100). Catalysed by 3-oxoacyl-[acyl-carrier protein] reductase: fabG (QUC20_06235), QUC20_14755, QUC20_15700.
* Butyryl-[acp] + Malonyl-[acyl-carrier protein] => 3-Oxohexanoyl-[acp]. Butyryl-[acp] + Malonyl-[acyl-carrier protein] <=> 3-Oxohexanoyl-[acp] + CO2 + Acyl-carrier protein (R04952, EC 2.3.1.179). Catalysed by 3-oxoacyl-[acyl-carrier-protein] synthase II: QUC20_06350.
* 3-Oxohexanoyl-[acp] <=> (3R)-3-Hydroxyhexanoyl-[acyl-carrier protein]. (3R)-3-Hydroxyhexanoyl-[acyl-carrier protein] + NADP+ <=> 3-Oxohexanoyl-[acp] + NADPH + H+ (R04953, EC 1.1.1.100). Catalysed by 3-oxoacyl-[acyl-carrier protein] reductase: fabG, QUC20_14755, QUC20_15700.
* Hexanoyl-[acp] + Malonyl-[acyl-carrier protein] => 3-Oxooctanoyl-[acp]. Hexanoyl-[acp] + Malonyl-[acyl-carrier protein] <=> 3-Oxooctanoyl-[acp] + CO2 + Acyl-carrier protein (R04957, EC 2.3.1.179). Catalysed by 3-oxoacyl-[acyl-carrier-protein] synthase II: QUC20_06350.
* 3-Oxooctanoyl-[acp] <=> (3R)-3-Hydroxyoctanoyl-[acyl-carrier protein]. (3R)-3-Hydroxyoctanoyl-[acyl-carrier protein] + NADP+ <=> 3-Oxooctanoyl-[acp] + NADPH + H+ (R04536, EC 1.1.1.100). Catalysed by 3-oxoacyl-[acyl-carrier protein] reductase: fabG, QUC20_14755, QUC20_15700.
* Octanoyl-[acp] + Malonyl-[acyl-carrier protein] => 3-Oxodecanoyl-[acp]. Octanoyl-[acp] + Malonyl-[acyl-carrier protein] <=> 3-Oxodecanoyl-[acp] + CO2 + Acyl-carrier protein (R04960, EC 2.3.1.179). Catalysed by 3-oxoacyl-[acyl-carrier-protein] synthase II: QUC20_06350.
* 3-Oxodecanoyl-[acp] <=> (3R)-3-Hydroxydecanoyl-[acyl-carrier protein]. (3R)-3-Hydroxydecanoyl-[acyl-carrier protein] + NADP+ <=> 3-Oxodecanoyl-[acp] + NADPH (R04534, EC 1.1.1.100). Catalysed by 3-oxoacyl-[acyl-carrier protein] reductase: fabG, QUC20_14755, QUC20_15700.
* Decanoyl-[acp] + Malonyl-[acyl-carrier protein] => 3-Oxododecanoyl-[acp]. Decanoyl-[acp] + Malonyl-[acyl-carrier protein] <=> 3-Oxododecanoyl-[acp] + CO2 + Acyl-carrier protein (R04963, EC 2.3.1.179). Catalysed by 3-oxoacyl-[acyl-carrier-protein] synthase II: QUC20_06350.
* 3-Oxododecanoyl-[acp] <=> (3R)-3-Hydroxydodecanoyl-[acyl-carrier protein]. (3R)-3-Hydroxydodecanoyl-[acyl-carrier protein] + NADP+ <=> 3-Oxododecanoyl-[acp] + NADPH + H+ (R04964, EC 1.1.1.100). Catalysed by 3-oxoacyl-[acyl-carrier protein] reductase: fabG, QUC20_14755, QUC20_15700.
* Dodecanoyl-[acyl-carrier protein] + Malonyl-[acyl-carrier protein] => 3-Oxotetradecanoyl-[acp]. Dodecanoyl-[acyl-carrier protein] + Malonyl-[acyl-carrier protein] <=> 3-Oxotetradecanoyl-[acp] + CO2 + Acyl-carrier protein (R04726, EC 2.3.1.179). Catalysed by 3-oxoacyl-[acyl-carrier-protein] synthase II: QUC20_06350.
* 3-Oxotetradecanoyl-[acp] <=> (3R)-3-Hydroxytetradecanoyl-[acyl-carrier protein]. (3R)-3-Hydroxytetradecanoyl-[acyl-carrier protein] + NADP+ <=> 3-Oxotetradecanoyl-[acp] + NADPH + H+ (R04566, EC 1.1.1.100). Catalysed by 3-oxoacyl-[acyl-carrier protein] reductase: fabG, QUC20_14755, QUC20_15700.
* Tetradecanoyl-[acp] + Malonyl-[acyl-carrier protein] => 3-Oxohexadecanoyl-[acp]. Tetradecanoyl-[acp] + Malonyl-[acyl-carrier protein] <=> 3-Oxohexadecanoyl-[acp] + CO2 + Acyl-carrier protein (R04968, EC 2.3.1.179). Catalysed by 3-oxoacyl-[acyl-carrier-protein] synthase II: QUC20_06350.
* 3-Oxohexadecanoyl-[acp] <=> (3R)-3-Hydroxypalmitoyl-[acyl-carrier protein]. (3R)-3-Hydroxypalmitoyl-[acyl-carrier protein] + NADP+ <=> 3-Oxohexadecanoyl-[acp] + NADPH + H+ (R04543, EC 1.1.1.100). Catalysed by 3-oxoacyl-[acyl-carrier protein] reductase: fabG, QUC20_14755, QUC20_15700.
* Hexadecanoic acid => Palmitoyl-CoA. ATP + Hexadecanoic acid + CoA <=> AMP + Palmitoyl-CoA + Diphosphate (R01280, EC 6.2.1.3). Catalysed by long-chain-fatty-acid---CoA ligase: QUC20_05755, QUC20_07780, QUC20_12765.
* Acyl-[acyl-carrier protein] + Malonyl-[acyl-carrier protein] => 3-Oxoacyl-[acyl-carrier protein]. Acyl-[acyl-carrier protein] + Malonyl-[acyl-carrier protein] <=> 3-Oxoacyl-[acyl-carrier protein] + CO2 + Acyl-carrier protein (R02768, EC 2.3.1.179). Catalysed by 3-oxoacyl-[acyl-carrier-protein] synthase II: QUC20_06350.
* 3-Oxoacyl-[acyl-carrier protein] <=> (3R)-3-Hydroxyacyl-[acyl-carrier protein]. (3R)-3-Hydroxyacyl-[acyl-carrier protein] + NADP+ <=> 3-Oxoacyl-[acyl-carrier protein] + NADPH + H+ (R02767, EC 1.1.1.100). Catalysed by 3-oxoacyl-[acyl-carrier protein] reductase: fabG, QUC20_14755, QUC20_15700.
* Hexadecanoyl-[acp] + Malonyl-[acyl-carrier protein] => 3-Oxostearoyl-[acp]. Hexadecanoyl-[acp] + Malonyl-[acyl-carrier protein] <=> 3-Oxostearoyl-[acp] + Acyl-carrier protein + CO2 (R07762, EC 2.3.1.179). Catalysed by 3-oxoacyl-[acyl-carrier-protein] synthase II: QUC20_06350.
* 3-Oxostearoyl-[acp] <=> (3R)-3-Hydroxyoctadecanoyl-[acyl-carrier protein]. 3-Oxostearoyl-[acp] + NADPH + H+ <=> (3R)-3-Hydroxyoctadecanoyl-[acyl-carrier protein] + NADP+ (R07763, EC 1.1.1.100). Catalysed by 3-oxoacyl-[acyl-carrier protein] reductase: fabG, QUC20_14755, QUC20_15700.
* Long-chain fatty acid => Long-chain acyl-CoA. ATP + Long-chain fatty acid + CoA <=> AMP + Diphosphate + Long-chain acyl-CoA (R00390, EC 6.2.1.3). Catalysed by long-chain-fatty-acid---CoA ligase: QUC20_05755, QUC20_07780, QUC20_12765.

[Other genes on the map]
* QUC20_05440: phosphopantetheine-binding protein [K02078]
* QUC20_06355: acyl carrier protein [K02078]

The pathway described above: Fatty acid biosynthesis - Microbacterium arborescens
KEGG pathway mark00061
Class: Metabolism > Lipid metabolism

[Modules complete in this genome]
* beta-Oxidation, acyl-CoA synthesis (M00086)
